Glycine and Serine Metabolism in Pseudoalteromonas piscicida DE2 B
Subsystem of EMBL GEMs Pseudoalteromonas piscicida DE2 B, a genome-scale metabolic model of Pseudoalteromonas piscicida DE2 B. It holds 9 reactions and 11 genes.
The model file names no subsystems; reactions are grouped by the subsystem or pathway that their identifiers have in BiGG, VMH, KEGG or MetaCyc, so a group may be only a fragment of its pathway.

1. D-serine dehydrogenase
   Nicotinamide adenine dinucleotide phosphate + D-Serine <=> 2-Aminomalonate semialdehyde + H+ + Nicotinamide adenine dinucleotide phosphate - reduced  (cytosol)
   Genes: WP_088532602.1

2. L-serine dehydrogenase, EC 1.1.1.276
   Nicotinamide adenine dinucleotide phosphate + L-Serine <=> 2-Aminomalonate semialdehyde + H+ + Nicotinamide adenine dinucleotide phosphate - reduced  (cytosol)
   Genes: WP_088532602.1

3. Phosphoglycerate dehydrogenase, EC 1.1.1.95
   3-Phospho-D-glycerate + Nicotinamide adenine dinucleotide => 3-Phosphohydroxypyruvate + H+ + Nicotinamide adenine dinucleotide - reduced  (cytosol)
   Genes: WP_088529899.1

4. Phosphoserine transaminase, EC 2.6.1.52
   3-Phosphohydroxypyruvate + L-Glutamate => 2-Oxoglutarate + O-Phospho-L-serine  (cytosol)
   Genes: WP_088530605.1

5. Phosphoserine phosphatase (L-serine), EC 3.1.3.3
   H2O + O-Phospho-L-serine => Phosphate + L-Serine  (cytosol)
   Genes: PPIS_RS02570 or WP_088529578.1 or WP_088531448.1

6. Glycine hydroxymethyltransferase, reversible, EC 2.1.2.1
   L-Serine + 5,6,7,8-Tetrahydrofolate <=> Glycine + H2O + 5,10-Methylenetetrahydrofolate  (cytosol)
   Genes: glyA

7. Glycine C-acetyltransferase, EC 2.3.1.37
   Acetyl-CoA + Glycine <=> L-2-Amino-3-oxobutanoate + Coenzyme A  (cytosol)
   Genes: WP_088529781.1

8. L-serine deaminase, EC 4.3.1.19
   L-Serine => Ammonium + Pyruvate  (cytosol)
   Genes: WP_088529630.1 or WP_088530987.1

9. L-threonine dehydrogenase, EC 1.1.1.103
   Nicotinamide adenine dinucleotide + L-Threonine => L-2-Amino-3-oxobutanoate + H+ + Nicotinamide adenine dinucleotide - reduced  (cytosol)
   Genes: tdh